Target: CCDC8
Organism: Homo sapiens
Evidence: text mining, prediction, high-throughput screens or automatic expansion of pathway diagrams; not curated as such by hand
Identifier: Q9H0W5
Protein name: Coiled-coil domain-containing protein 8

Text-mined or predicted regulation:
- Transcription factors without a cited paper, each regulates transcription of CCDC8: CEBPA, CTCF, E2F1, EGR1, FOS, STAT1, TFAP2C, ZNF263 [PAZAR, DoRothEA confidence D]